EMBL GEMs Acinetobacter parvus DSM 16617 CIP 108168: Cysteine Metabolism
Organism: Acinetobacter parvus DSM 16617 CIP 108168
12 reactions and 19 genes.
The model file names no subsystems; reactions are grouped by the subsystem or pathway that their identifiers have in BiGG, VMH, KEGG or MetaCyc, so a group may be only a fragment of its pathway.

1. Alanyl aminopeptidase (cys-gly) (AMPTASECG), EC 3.4.13.18
   Cys-Gly + H2O -> L-Cysteine + Glycine  (cytosol)
   Genes: ACFPRF_RS08090 [WP_004680774_1] or ACFPRF_RS12755 [WP_004680961_1] or pepN [WP_004680983_1]

2. Cysteine Desulfhydrase (CYSDS), EC 4.4.1.8
   L-Cysteine + H2O -> Hydrogen sulfide + Ammonium + Pyruvate  (cytosol)
   Genes: ACFPRF_RS13930 [WP_004681980_1] or ACFPRF_RS05325 [WP_004683277_1]

3. Cysteine synthase (CYSS), EC 2.5.1.65
   O-Acetyl-L-serine + Hydrogen sulfide -> Acetate + L-Cysteine + H+  (cytosol)
   Genes: cysK [WP_004680804_1] or cysM [WP_004681715_1]

4. Cysteine desulfurase (CYSDSF)
   L-Cysteine -> L-Alanine + Sulfur  (cytosol)
   Genes: ACFPRF_RS12755 [WP_004680961_1]

5. Sulfate adenyltransferase (SADT2), EC 2.7.7.4
   ATP + GTP + H2O + Sulfate -> Adenosine 5'-phosphosulfate + GDP + Phosphate + Diphosphate  (cytosol)
   Genes: tuf [WP_004680739_1] or (cysN [WP_004681141_1] and cysD [WP_004681142_1])

6. Adenylyl-sulfate kinase (ADSK), EC 2.7.1.25
   Adenosine 5'-phosphosulfate + ATP -> ADP + H+ + 3'-Phosphoadenylyl sulfate  (cytosol)
   Genes: ACFPRF_RS07400 [WP_004680163_1]

7. Phosphoadenylyl-sulfate reductase (thioredoxin) (PAPSR), EC 1.8.4.8
   3'-Phosphoadenylyl sulfate + Reduced thioredoxin -> 2 H+ + Adenosine 3',5'-bisphosphate + Sulfite + Oxidized thioredoxin  (cytosol)
   Genes: trxA [WP_004675702_1] or trxC [WP_004681824_1]

8. 3',5'-bisphosphate nucleotidase (BPNT), EC 3.1.3.7
   H2O + Adenosine 3',5'-bisphosphate -> AMP + Phosphate  (cytosol)
   Genes: ACFPRF_RS12815 [WP_004680952_1] or surE [WP_004682178_1]

9. Phosphoadenylyl-sulfate reductase (glutaredoxin) (PAPSR2), EC 1.8.4.8
   Glutaredoxin (reduced) + 3'-Phosphoadenylyl sulfate -> Glutaredoxin (oxidized) + 2 H+ + Adenosine 3',5'-bisphosphate + Sulfite  (cytosol)
   Genes: grxD [WP_004639270_1] or grxC [WP_004681801_1]

10. Serine O-acetyltransferase (SERAT), EC 2.3.1.30
   Acetyl-CoA + L-Serine <-> O-Acetyl-L-serine + CoA  (cytosol)
   Genes: cysE [WP_004681014_1] or WP_004682730.1

11. O-acetyl-L-serine sulfhydrylase (SLCYSS), EC 2.5.1.47
   O-Acetyl-L-serine + Thiosulfate -> Acetate + S-Sulfo-L-cysteine  (cytosol)
   Genes: cysM [WP_004681715_1]

12. S-sulfo-L-cysteine sulfite lyase (SCYSSL)
   2 Reduced glutathione + S-Sulfo-L-cysteine -> L-Cysteine + Oxidized glutathione + H+ + Sulfite  (cytosol)

Genes: ACFPRF_RS07400, ACFPRF_RS08090, ACFPRF_RS12755, pepN, ACFPRF_RS12815, surE, ACFPRF_RS13930, ACFPRF_RS05325, cysK, cysM, trxA, trxC, grxD, grxC, tuf, cysN, cysD, cysE, WP_004682730.1